Propanoyl-CoA degradation in Microvirga makkahensis

Class: Metabolic intermediate metabolism. Proteins placed by automatic annotation (unreviewed entries).

Sub-pathway: succinyl-CoA from propanoyl-CoA
Step 1 of 3: propionyl-CoA carboxylase (EC 6.4.1.3). Genes: GR328_22275 (A0A7X3SRA5), GR328_26395 (A0A7X3SRZ5)
  propanoyl-CoA + hydrogencarbonate + ATP = (S)-methylmalonyl-CoA + ADP + phosphate + H(+) [RHEA:23720]
